Organism: Thiobacillus denitrificans. Proteins placed by automatic annotation (unreviewed entries).

Sub-pathway: sulfite from sulfate
Step 1 of 3: sulfate adenylyltransferase (EC 2.7.7.4). Genes: sat (ABW22_12820, A0A106BKR7)
  sulfate + ATP + H(+) = adenosine 5'-phosphosulfate + diphosphate [RHEA:18133]
Step 2 of 3: adenylyl-sulfate kinase (EC 2.7.1.25). Genes: cysC (ABW22_05525, A0A106BQY8)
  adenosine 5'-phosphosulfate + ATP = 3'-phosphoadenylyl sulfate + ADP + H(+) [RHEA:24152]

Pathway: hydrogen sulfide biosynthesis (sulfur metabolism) in Thiobacillus denitrificans.
